Cell wall organisation > sporopollenin > biosynthesis > transcriptional key regulator (MS188)
Daucus carota, MapMan bin assignment (PLAZA 5.0)

Identifier: 21.8.1.2
Parent bin: Cell wall organisation > sporopollenin > biosynthesis

Genes assigned to this bin (1):
- DCAR_017600
